KDO(2)-lipid A biosynthesis in Donghicola eburneus

Class: Glycolipid biosynthesis. Proteins placed by automatic annotation (unreviewed entries).

Other members. Genes: acpP (KARMA_2158, A0A1M4MZG3)
